Redox homeostasis > glutathione-based redox regulation > glutathione biosynthesis
Trifolium pratense, MapMan bin assignment (PLAZA 5.0)

Identifier: 10.3.1
Parent bin: Redox homeostasis > glutathione-based redox regulation
Child terms with annotated genes: Redox homeostasis > glutathione-based redox regulation > glutathione biosynthesis > gamma-glutamyl:cysteine ligase (2); Redox homeostasis > glutathione-based redox regulation > glutathione biosynthesis > glutathione synthetase (GS) (2)

Redox homeostasis > glutathione-based redox regulation > glutathione biosynthesis > gamma-glutamyl:cysteine ligase (2):
- TPR.G6641
- TPR.G12862

Redox homeostasis > glutathione-based redox regulation > glutathione biosynthesis > glutathione synthetase (GS) (2):
- TPR.G33204
- TPR.G33164
